FMN biosynthesis in Photorhabdus australis subsp. thailandensis

Class: Cofactor biosynthesis. Proteins placed by automatic annotation (unreviewed entries).

Sub-pathway: FMN from riboflavin (ATP route)
Step 1 of 1: riboflavin kinase (EC 2.7.1.26); FAD synthase (EC 2.7.7.2). Genes: ribF (Ppb6_03903, A0A1C0TYW3)
  riboflavin + ATP = FMN + ADP + H(+) [RHEA:14357]
  FMN + ATP + H(+) = FAD + diphosphate [RHEA:17237]
